mTOR signaling pathway - Dipodomys merriami (Merriam's kangaroo rat)
KEGG pathway dmer04150
Organism: Dipodomys merriami (Merriam's kangaroo rat) (Eukaryotes > Animals > Mammals > Rodents)
Genes are placed on KEGG's reference pathway by orthology. The organism may not use every step.
Only part of this genome's gene assignments is listed here.
Class: Environmental Information Processing > Signal transduction

[Interactions and regulation (reference wiring, genes placed by orthology)]
- L-Leucine inhibits Sesn2.
- Sesn2 inhibits Mios/Wdr59.
- Mios/Wdr59 inhibits Depdc5/Nprl2/138807682 [NPRL2].
- Depdc5/Nprl2/138807682 [NPRL2] inhibits Rraga/Rragb.
- Rraga/Rragb binds Rragc/Rragd.
- L-Arginine inhibits Castor1.
- Castor1 inhibits Mios/Wdr59.
- Castor1 binds Castor2.
- 138822837 [SLC7A5]/138823504 [SLC7A5] binds 138810663 [SLC3A2]/138833783 [SLC3A2].
- AMP activates Prkaa2/Prkaa1.
- Prkaa2/Prkaa1 activates the complex of Tsc1 + Tbc1d7 by phosphorylation.
- Prkaa2/Prkaa1 inhibits Mtor by phosphorylation.
- The complex of Tsc1 + Tbc1d7 inhibits Rheb.
- Rheb activates Mtor.
- Mtor binds 138814679 [TELO2]/138825411 [TELO2], Rptor and Tti1.
- Mtor activates Grb10, Lpin3/Lpin1/Lpin2 and Rps6kb1/138818718 [RPS6KB]/138824368 [RPS6KB] by phosphorylation.
- Mtor inhibits Ulk2 and Eif4ebp1 by phosphorylation.
- 138814679 [TELO2]/138825411 [TELO2] binds Tti1.
- Eif4ebp1 inhibits Eif4e2/Eif4e/138838916 [EIF4E].
- Rps6kb1/138818718 [RPS6KB]/138824368 [RPS6KB] activates Eif4b and 138817470 [RP-S6e] by phosphorylation.
- The complex of Stk11 + Strada/Stradb + Cab39l/Cab39 activates Prkaa2/Prkaa1 by phosphorylation.
- Slc38a9 activates Lamtor1 group (Lamtor1, Lamtor3, Lamtor4, 138836174 [LAMTOR3]).
- Lamtor1 group activates the complex of Rraga/Rragb + Rragc/Rragd.
- The complex of Rraga/Rragb + Rragc/Rragd activates Mtor.
- Atp6v1a group (Atp6v1a, Atp6v1b1, Atp6v1b2, Atp6v1c1, Atp6v1c2, Atp6v1d, Atp6v1e2, Atp6v1f, Atp6v1g1, Atp6v1g2, Atp6v1g3, Atp6v1h, 138809399 [ATPeV1D], 138816392 [ATPeV1E], 138817909 [ATPeV1E], 138819062 [ATPeV1G]) activates Lamtor1 group.
- Fnip1/Fnip2/138827199 [FNIP1] binds Flcn.
- The complex of Flcn + Fnip1/Fnip2/138827199 [FNIP1] activates the complex of Rraga/Rragb + Rragc/Rragd.
- Skp2 inhibits Rraga/Rragb by ubiquitination.
- Rnf152 inhibits Rraga/Rragb by ubiquitination.
- Wnt1 group (Wnt1, Wnt2, Wnt2b, Wnt4, Wnt5a, Wnt6, Wnt9b, Wnt10a, Wnt10b, Wnt11, Wnt16, 138808110 [WNT9]) activates Fzd2 group (Fzd2, Fzd3, Fzd4, Fzd8, Fzd5, Fzd6, Fzd10, Fzd9, 138809277 [FZD1_7]).
- Fzd2 group activates Dvl2/Dvl3/Dvl1.
- Dvl2/Dvl3/Dvl1 inhibits Gsk3b.
- Gsk3b activates the complex of Tsc1 + Tbc1d7 by phosphorylation.
- Tnf activates Tnfrsf1a.
- Tnfrsf1a activates Ikbkb.
- Ikbkb inhibits the complex of Tsc1 + Tbc1d7 by phosphorylation.
- Ddit4 activates the complex of Tsc1 + Tbc1d7.
- Deptor inhibits Mtor.
- Pten inhibits Phosphatidylinositol-3,4,5-trisphosphate by phosphorylation.
- Phosphatidylinositol-3,4,5-trisphosphate activates 138814630 [PDPK1].
- 138814630 [PDPK1] activates Akt3/138811222 [AKT] by phosphorylation.
- Akt3/138811222 [AKT] activates Chuk.
- Akt3/138811222 [AKT] inhibits Akt1s1 and the complex of Tsc1 + Tbc1d7 by phosphorylation.
- Akt1s1 inhibits Rptor and Mtor.
- Chuk activates Mtor by phosphorylation.
- Mtor binds Rictor.
- Mtor activates Prkca/Prkcb/Prkcg and Sgk1 by phosphorylation.
- Rictor binds Mapkap1 and Prr5l.
- Igf1/Ins activates Igf1r/Insr.
- Igf1r/Insr activates Grb2 and Irs1.
- Grb2 activates Sos1/Sos2.
- Sos1/Sos2 activates Hras group (Hras, Kras, Nras, 138818570 [HRAS]).
- Hras group activates Braf/138824822 [RAF1].
- Braf/138824822 [RAF1] activates Map2k1 by phosphorylation.
- Map2k1 activates Mapk1/138841723 [ERK] by phosphorylation.
- Mapk1/138841723 [ERK] activates Rps6ka2 group (Rps6ka2, Rps6ka1, Rps6ka6, Rps6ka3) by phosphorylation.
- Mapk1/138841723 [ERK] inhibits the complex of Tsc1 + Tbc1d7 by phosphorylation.
- Rps6ka2 group inhibits the complex of Tsc1 + Tbc1d7 by phosphorylation.
- Irs1 activates Pik3ca group (Pik3ca, Pik3cb, Pik3cd, Pik3r3, Pik3r2, Pik3r1, 138827160 [PIK3CA_B_D]) by phosphorylation.
- Pik3ca group activates Phosphatidylinositol-3,4,5-trisphosphate.
- Pik3ca group activates Mtor by phosphorylation.
- Grb10 inhibits Igf1r/Insr.
- Rps6kb1/138818718 [RPS6KB]/138824368 [RPS6KB] inhibits Irs1 by phosphorylation.

[Genes]
- Wnt2 (138809737): wingless-type MMTV integration site family, member 2 [K00182]
- Wnt2b (138816521): wingless-type MMTV integration site family, member 2 [K00182]
- Wnt4 (138838332): wingless-type MMTV integration site family, member 4 [K00408]
- Wnt5a (138824606): wingless-type MMTV integration site family, member 5 [K00444]
- Wnt6 (138823544): wingless-type MMTV integration site family, member 6 [K00445]
- Pik3ca (138806468): phosphatidylinositol-4,5-bisphosphate 3-kinase catalytic subunit alpha/beta/delta [K00922; EC 2.7.1.153]
- Pik3cb (138816015): phosphatidylinositol-4,5-bisphosphate 3-kinase catalytic subunit alpha/beta/delta [K00922; EC 2.7.1.153]
- 138827160: phosphatidylinositol-4,5-bisphosphate 3-kinase catalytic subunit alpha/beta/delta [K00922; EC 2.7.1.153]
- Pik3cd (138838149): phosphatidylinositol-4,5-bisphosphate 3-kinase catalytic subunit alpha/beta/delta [K00922; EC 2.7.1.153]
- 138808110: protein Wnt-9a [K01064]
- Wnt9b (138830847): protein Wnt-9b [K01064]
- Pten (138825871): phosphatidylinositol-3,4,5-trisphosphate 3-phosphatase and dual-specificity protein phosphatase PTEN [K01110; EC 3.1.3.16, 3.1.3.48, 3.1.3.67]
- Wnt10a (138823537): wingless-type MMTV integration site family, member 10 [K01357]
- Wnt10b (138836448): wingless-type MMTV integration site family, member 10 [K01357]
- Wnt11 (138836165): wingless-type MMTV integration site family, member 11 [K01384]
- Wnt16 (138809747): wingless-type MMTV integration site family, member 16 [K01558]
- Atp6v1h (138805720): V-type H+-transporting ATPase subunit H [K02144]
- Atp6v1a (138832357): V-type H+-transporting ATPase subunit A [K02145; EC 7.1.2.2]
- Atp6v1b1 (138804615): V-type H+-transporting ATPase subunit B [K02147]
- Atp6v1b2 (138823329): V-type H+-transporting ATPase subunit B [K02147]
- Atp6v1c1 (138805920): V-type H+-transporting ATPase subunit C [K02148]
- Atp6v1c2 (138822474): V-type H+-transporting ATPase subunit C [K02148]
- 138809399: V-type H+-transporting ATPase subunit D [K02149]
- Atp6v1d (138833265): V-type H+-transporting ATPase subunit D [K02149]
- 138816392: V-type H+-transporting ATPase subunit E [K02150]
- 138817909: V-type H+-transporting ATPase subunit E [K02150]
- Atp6v1e2 (138829035): V-type H+-transporting ATPase subunit E [K02150]
- Atp6v1f (138809776): V-type H+-transporting ATPase subunit F [K02151]
- 138819062: V-type H+-transporting ATPase subunit G [K02152]
- Atp6v1g1 (138820612): V-type H+-transporting ATPase subunit G [K02152]
- Atp6v1g2 (138828253): V-type H+-transporting ATPase subunit G [K02152]
- Atp6v1g3 (138841031): V-type H+-transporting ATPase subunit G [K02152]
- Fzd2 (138830929): frizzled 2 [K02235]
- Fzd3 (138823407): frizzled 3 [K02329]
- Dvl2 (138813263): segment polarity protein dishevelled [K02353]
- Dvl3 (138832176): segment polarity protein dishevelled [K02353]
- Dvl1 (138838050): segment polarity protein dishevelled [K02353]
- Fzd4 (138836326): frizzled 4 [K02354]
- Fzd8 (138805693): frizzled 5/8 [K02375]
- Fzd5 (138832118): frizzled 5/8 [K02375]
- Fzd6 (138805925): frizzled 6 [K02376]
- 138809277: frizzled-7 [K02432]
- Pik3r3 (138803392): phosphoinositide-3-kinase regulatory subunit alpha/beta/delta [K02649]
- Pik3r2 (138817677): phosphoinositide-3-kinase regulatory subunit alpha/beta/delta [K02649]
- Pik3r1 (138832963): phosphoinositide-3-kinase regulatory subunit alpha/beta/delta [K02649]
- Prkca (138807392): classical protein kinase C alpha type [K02677; EC 2.7.11.13]
- Hras (138813003): GTPase HRas [K02833]
- 138818570: GTPase HRas [K02833]
- Fzd10 (138828713): frizzled 9/10 [K02842]
- Fzd9 (138834619): frizzled 9/10 [K02842]
- 138817470: small subunit ribosomal protein S6e [K02991]
- Gsk3b (138832329): glycogen synthase kinase 3 beta [K03083; EC 2.7.11.26]
- Sos1 (138829216): son of sevenless [K03099]
- Sos2 (138830886): son of sevenless [K03099]
- Tnf (138827774): (RefSeq) tumor necrosis factor [K03156]
- Tnfrsf1a (138815608): (RefSeq) tumor necrosis factor receptor superfamily member 1A [K03158]
- Wnt1 (138836451): wingless-type MMTV integration site family, member 1 [K03209]
- Eif4b (138841126): translation initiation factor 4B [K03258]
- Eif4e2 (138822219): translation initiation factor 4E [K03259]
- Eif4e (138826921): translation initiation factor 4E [K03259]
- 138838916: translation initiation factor 4E [K03259]
- Skp2 (138840727): F-box and leucine-rich repeat protein 1 (S-phase kinase-associated protein 2) [K03875]
- Grb2 (138807343): growth factor receptor-bound protein 2 [K04364]
- Braf (138809860): B-Raf proto-oncogene serine/threonine-protein kinase [K04365; EC 2.7.11.1]
- 138824822: RAF proto-oncogene serine/threonine-protein kinase isoform X1 [K04366; EC 2.7.11.1]
- Map2k1 (138808865): mitogen-activated protein kinase kinase 1 [K04368; EC 2.7.12.2]
- Lamtor3 (138826933): ragulator complex protein LAMTOR3 [K04370]
- 138836174: ragulator complex protein LAMTOR3 [K04370]
- Mapk1 (138808266): mitogen-activated protein kinase 1 [K04371; EC 2.7.11.24]
- 138841723: mitogen-activated protein kinase 3 [K04371; EC 2.7.11.24]
- Rps6ka2 (138819089): ribosomal protein S6 kinase alpha-1/2/3/6 [K04373; EC 2.7.11.1]
- Rps6ka1 (138838254): ribosomal protein S6 kinase alpha-1/2/3/6 [K04373; EC 2.7.11.1]
- Rps6ka6 (138840211): ribosomal protein S6 kinase alpha-1/2/3/6 [K04373; EC 2.7.11.1]
- Rps6ka3 (138840443): ribosomal protein S6 kinase alpha-1/2/3/6 [K04373; EC 2.7.11.1]
- 138811222: RAC-beta serine/threonine-protein kinase [K04456; EC 2.7.11.1]
- Akt3 (138841229): RAC-gamma serine/threonine-protein kinase isoform X1 [K04456; EC 2.7.11.1]
- Chuk (138809011): inhibitor of nuclear factor kappa-B kinase subunit alpha [K04467; EC 2.7.11.10]
- Ins (138818692): (RefSeq) insulin [K04526]
- Insr (138813844): insulin receptor [K04527; EC 2.7.10.1]
- 138818718: ribosomal protein S6 kinase beta [K04688; EC 2.7.11.1]
- 138824368: ribosomal protein S6 kinase beta [K04688; EC 2.7.11.1]
- Rps6kb1 (138830609): ribosomal protein S6 kinase beta [K04688; EC 2.7.11.1]
- Igf1r (138842038): insulin-like growth factor 1 receptor [K05087; EC 2.7.10.1]
- Igf1 (138806022): (RefSeq) insulin-like growth factor I isoform X1 [K05459]
- 138814630: 3-phosphoinositide-dependent protein kinase 1 isoform X1 [K06276; EC 2.7.11.1]
- 138810663: amino acid transporter heavy chain SLC3A2-like [K06519]
- 138833783: amino acid transporter heavy chain SLC3A2-like [K06519]
- Prkaa2 (138803307): 5'-AMP-activated protein kinase, catalytic alpha subunit [K07198; EC 2.7.11.31]
- Prkaa1 (138840747): 5'-AMP-activated protein kinase, catalytic alpha subunit [K07198; EC 2.7.11.31]
- Mtor (138838169): serine/threonine-protein kinase mTOR [K07203; EC 2.7.11.1]
- Rptor (138833234): regulatory associated protein of mTOR [K07204]
- Eif4ebp1 (138823173): eukaryotic translation initiation factor 4E binding protein 1 [K07205]
- Tsc1 (138822245): tuberous sclerosis 1 [K07206]
- Rheb (138809954): Ras homolog enriched in brain [K07208]
- Ikbkb (138823137): inhibitor of nuclear factor kappa-B kinase subunit beta [K07209; EC 2.7.11.10]
- Stk11 (138817802): serine/threonine-protein kinase 11 [K07298; EC 2.7.11.1]
- Kras (138820008): GTPase KRas [K07827]
- Nras (138816569): GTPase NRas [K07828]
- Rictor (138840741): rapamycin-insensitive companion of mTOR [K08267]
- Ulk2 (138830829): serine/threonine-protein kinase ULK2 [K08269; EC 2.7.11.1]
- Ddit4 (138825885): DNA-damage-inducible transcript 4 [K08270]
- Strada (138830870): STE20-related kinase adapter protein alpha [K08271]
- Cab39l (138812187): calcium binding protein 39 [K08272]
- Cab39 (138822322): calcium binding protein 39 [K08272]
- Flcn (138830791): folliculin [K09594]
- 138814679: telomere length regulation protein TEL2 homolog [K11137]
- 138825411: telomere length regulation protein TEL2 homolog [K11137]
- Sgk1 (138819308): serum/glucocorticoid-regulated kinase 1 [K13302; EC 2.7.11.1]
- 138822837: large neutral amino acids transporter small subunit 1 [K13780]
- 138823504: large neutral amino acids transporter small subunit 1 [K13780]
- Slc38a9 (138840794): (RefSeq) neutral amino acid transporter 9 isoform X1 [K14995]
- Rnf152 (138831949): E3 ubiquitin-protein ligase RNF152 [K15705; EC 2.3.2.27]
- Lpin3 (138805172): phosphatidate phosphatase LPIN [K15728; EC 3.1.3.4]
- Lpin1 (138822481): phosphatidate phosphatase LPIN [K15728; EC 3.1.3.4]
- Lpin2 (138832107): phosphatidate phosphatase LPIN [K15728; EC 3.1.3.4]
- Irs1 (138822931): insulin receptor substrate 1 [K16172]
- Akt1s1 (138812771): proline-rich AKT1 substrate 1 [K16184]
- Rraga (138817359): Ras-related GTP-binding protein A/B [K16185]
- Rragb (138840302): Ras-related GTP-binding protein A/B [K16185]
- Rragc (138818035): Ras-related GTP-binding protein C/D [K16186]
- Rragd (138818962): Ras-related GTP-binding protein C/D [K16186]
- Stradb (138809271): STE20-related kinase adapter protein beta [K17532]
- Prkcb (138815053): classical protein kinase C beta type [K19662; EC 2.7.11.13]
- Prkcg (138812658): classical protein kinase C gamma type [K19663; EC 2.7.11.13]
- Grb10 (138809450): growth factor receptor-bound protein 10 [K20064]
- Sesn2 (138838222): sestrin 2 [K20394]
- Tbc1d7 (138828434): TBC1 domain family member 7 [K20396]
- Lamtor1 (138836440): ragulator complex protein LAMTOR1 [K20397]
- Lamtor4 (138804831): ragulator complex protein LAMTOR4 [K20399]
- Fnip1 (138807885): folliculin-interacting protein 1 [K20400]
- 138827199: folliculin-interacting protein 1 [K20400]
- Fnip2 (138821001): folliculin-interacting protein 2 [K20401]
- Deptor (138805970): DEP domain-containing mTOR-interacting protein [K20402]
- Tti1 (138804061): (RefSeq) TELO2-interacting protein 1 homolog [K20403]
- Depdc5 (138808352): SEA/GATOR complex protein SEA1/DEPDC5 [K20404]
- 138807682: nitrogen permease regulator 2 [K20405]
- Nprl2 (138815888): nitrogen permease regulator 2 [K20405]
- Mios (138809707): SEA/GATOR complex protein SEA4/MIOS [K20407]
- Wdr59 (138829762): SEA/GATOR complex protein SEA3/WDR59 [K20409]
- Mapkap1 (138821419): target of rapamycin complex 2 subunit MAPKAP1/AVO1 [K20410]
- Prr5l (138833975): proline-rich protein 5 [K20411]
- Castor1 (138808384): cytosolic arginine sensor for mTORC1 subunit 1 [K23080]
- Castor2 (138836907): cytosolic arginine sensor for mTORC1 subunit 2 [K23081]
